5-phospho-alpha-D-ribose 1-diphosphate biosynthesis in Undibacterium pigrum

Class: Metabolic intermediate biosynthesis. Proteins placed by automatic annotation (unreviewed entries).

Sub-pathway: 5-phospho-alpha-D-ribose 1-diphosphate from D-ribose 5-phosphate (route I)
Step 1 of 1: ribose-phosphate diphosphokinase (EC 2.7.6.1). Genes: prs (DFR42_103522, A0A318J628)
  D-ribose 5-phosphate + ATP = 5-phospho-alpha-D-ribose 1-diphosphate + AMP + H(+) [RHEA:15609]

Sub-pathway: 5-phospho-alpha-D-ribose 1-diphosphate from D-ribose 5-phosphate (route II)
Step 3 of 3: ribose 1,5-bisphosphate phosphokinase (EC 2.7.4.23). Genes: DFR42_102751 (A0A318JFH4)
  alpha-D-ribose 1,5-bisphosphate + ATP = 5-phospho-alpha-D-ribose 1-diphosphate + ADP [RHEA:20109]
